Organism: Arachis ipaensis

Inferred computationally, by protein orthology, from the curated rice pathway; names of forms and residue numbers follow that pathway's proteins.

Steps (the source gives no order):

1. eriodictyol+O2+alpha-ketoglutarate->dihydroquercetin+CO2+succinate
Equation: eriodictyol + O2 + 2OG => dihydroquercetin + CO2 + SUCCA
Compartment: cytosol
Catalyst: Araip.NIV47, flavanone 3-dioxygenase activity (EC 1.14.11.9)
Where:
  2OG = 2-oxoglutarate(2-)
  dihydroquercetin = (+)-taxifolin
  SUCCA = succinate(2-)

2. dihydrokaempferol + NADPH + H+ + O2 -> dihydroquercetin + NADP+ + H2O
Equation: dihydrokaempferol + NADPH + H+ + O2 => dihydroquercetin + NADP+ + H2O
Compartment: cytosol
Catalyst: Araip.21BTV, flavonoid 3'-monooxygenase activity (EC 1.14.14.82)

Participating genes (2): Araip.21BTV, Araip.NIV47

Pathway: Leucodelphinidin biosynthesis
Plant Reactome R-AIP-1119322; GO: obsolete leucoanthocyanidin biosynthetic process (GO:0051557)

Parent pathway: Secondary metabolism